Purine nucleoside salvage in Pontibacter akesuensis

Class: Purine metabolism. Proteins placed by automatic annotation (unreviewed entries).

Other members. Genes: SAMN04487941_1429 (A0A1I7H1Q5)
